A KEGG organism pathway
Organism: Podospora bellae-mahoneyi (Eukaryotes > Fungi > Ascomycetes > Sordariomycetes)
Derived from the reference map by orthology, which does not show that the pathway is active here.
Only part of this genome's gene assignments is listed here.

Reaction sequence 1
(1) L-Glutamate => gamma-L-Glutamyl-L-cysteine. ATP + L-Glutamate + L-Cysteine <=> ADP + Orthophosphate + gamma-L-Glutamyl-L-cysteine (R00894, EC 6.3.2.2). Catalysed by glutamate---cysteine ligase catalytic subunit: GSH1 (QC761_201580); glutamate---cysteine ligase regulatory subunit: QC761_200350.
(2) gamma-L-Glutamyl-L-cysteine => Glutathione. ATP + gamma-L-Glutamyl-L-cysteine + Glycine <=> ADP + Orthophosphate + Glutathione (R00497, EC 6.3.2.3). Catalysed by glutathione synthase: GSH2 (QC761_702180).

Further reactions
- 5-Oxoproline => L-Glutamate. ATP + 5-Oxoproline + 2 H2O <=> ADP + Orthophosphate + L-Glutamate (R00251, EC 3.5.2.9). Catalysed by 5-oxoprolinase (ATP-hydrolysing): QC761_200470.
- NADPH + Glutathione disulfide => NADP+ + Glutathione. 2 Glutathione + NADP+ <=> Glutathione disulfide + NADPH + H+ (R00115, EC 1.8.1.7). Catalysed by glutathione reductase (NADPH): GLR1 (QC761_306140).
- Glutathione => Cys-Gly + L-Glutamate. Glutathione + H2O <=> Cys-Gly + L-Glutamate (R00494, EC 3.4.19.13). Catalysed by gamma-glutamyltranspeptidase / glutathione hydrolase: QC761_210670, QC761_307450.
- Glutathione + L-Amino acid => (5-L-Glutamyl)-L-amino acid + Cys-Gly. Glutathione + L-Amino acid <=> Cys-Gly + (5-L-Glutamyl)-L-amino acid (R01262, EC 2.3.2.2). Catalysed by gamma-glutamyltranspeptidase / glutathione hydrolase: QC761_210670, QC761_307450.
- RX + Glutathione => R-S-Glutathione. RX + Glutathione <=> Halide + R-S-Glutathione (R03522, EC 2.5.1.18). Catalysed by glutathione S-transferase: URE2 (QC761_105100), QC761_113870, QC761_115560, QC761_121910, QC761_200040, QC761_202550, GST2 (QC761_203860), QC761_300900, GTT1 (QC761_700620).
- R-S-Glutathione => R-S-Cysteinylglycine + L-Glutamate. R-S-Glutathione + H2O <=> R-S-Cysteinylglycine + L-Glutamate (R03916, EC 2.3.2.2). Catalysed by gamma-glutamyltranspeptidase / glutathione hydrolase: QC761_210670, QC761_307450.
- Glutathione <=> Cys-Gly + 5-Oxoproline (R11861, EC 4.3.2.7). Catalysed by glutathione-specific gamma-glutamylcyclotransferase: QC761_113610.
- Glutathione => Glutathione disulfide. 2 Glutathione + ROOH <=> Glutathione disulfide + H2O + ROH (R12578, EC 1.11.1.27). Catalysed by glutaredoxin/glutathione-dependent peroxiredoxin: PRX1 (QC761_504690).
- Tryparedoxin => Tryparedoxin disulfide. 2'-Deoxyribonucleoside diphosphate + Tryparedoxin disulfide + H2O <=> Ribonucleoside diphosphate + Tryparedoxin (R08363, EC 1.17.4.1). Catalysed by ribonucleoside-diphosphate reductase subunit M1: RNR1 (QC761_604460); ribonucleoside-diphosphate reductase subunit M2: RNR2 (QC761_711090).
- Trypanothione => Trypanothione disulfide. 2'-Deoxyribonucleoside diphosphate + Trypanothione disulfide + H2O <=> Ribonucleoside diphosphate + Trypanothione (R08364, EC 1.17.4.1). Catalysed by ribonucleoside-diphosphate reductase subunit M1: RNR1; ribonucleoside-diphosphate reductase subunit M2: RNR2.
- NADP+ => NADPH. Isocitrate + NADP+ <=> 2-Oxoglutarate + CO2 + NADPH + H+ (R00267, EC 1.1.1.42). Catalysed by isocitrate dehydrogenase: IDP2 (QC761_403040).
- NADP+ => NADPH. 6-Phospho-D-gluconate + NADP+ <=> D-Ribulose 5-phosphate + CO2 + NADPH + H+ (R01528, EC 1.1.1.44). Catalysed by 6-phosphogluconate dehydrogenase: QC761_0101880, GND1 (QC761_111750).
- NADP+ => NADPH. beta-D-Glucose 6-phosphate + NADP+ <=> D-Glucono-1,5-lactone 6-phosphate + NADPH + H+ (R02736, EC 1.1.1.363, 1.1.1.49). Catalysed by glucose-6-phosphate 1-dehydrogenase: ZWF1 (QC761_109580).
- L-Ornithine => Putrescine. L-Ornithine <=> Putrescine + CO2 (R00670, EC 4.1.1.17). Catalysed by ornithine decarboxylase: SPE1 (QC761_202650).
- Putrescine => Spermidine. S-Adenosylmethioninamine + Putrescine <=> 5'-Methylthioadenosine + Spermidine (R01920, EC 2.5.1.16). Catalysed by spermidine synthase: SPE3 (QC761_210250).
- Cadaverine => Aminopropylcadaverine. S-Adenosylmethioninamine + Cadaverine <=> 5'-Methylthioadenosine + Aminopropylcadaverine (R08359, EC 2.5.1.16). Catalysed by spermidine synthase: SPE3.

Name of this pathway: Glutathione metabolism - Podospora bellae-mahoneyi
KEGG pathway pbel00480
Class: Metabolism > Metabolism of other amino acids

Modules complete in this genome
- Glutathione biosynthesis, glutamate => glutathione (M00118)
